Pathway: Toluene degradation - Stenotrophomonas pavanii
KEGG pathway spaq00623
Organism: Stenotrophomonas pavanii (Prokaryotes > Bacteria > other Gammaproteobacteria > Stenotrophomonas)
Genes are placed on KEGG's reference pathway by orthology. The organism may not use every step.
Only part of this genome's gene assignments is listed here.
Class: Metabolism > Xenobiotics biodegradation and metabolism

Reactions
Benzyl alcohol => Benzaldehyde. Benzyl alcohol + NAD+ <=> Benzaldehyde + NADH + H+ (R01763, EC 1.1.1.90). Catalysed by aryl-alcohol dehydrogenase: STNY_R37040.
